Pyrimidine metabolism - Macrobrachium nipponense (oriental river prawn)
KEGG pathway mnz00240
Organism: Macrobrachium nipponense (oriental river prawn) (Eukaryotes > Animals > other Arthropods > Crustaceans)
Genes are placed on KEGG's reference pathway by orthology. The organism may not use every step.
Class: Metabolism > Nucleotide metabolism

## Pyrimidine degradation, uracil => beta-alanine, thymine => 3-aminoisobutanoate (module M00046, complete in this genome)
Step 1: Uracil <=> 5,6-Dihydrouracil. 5,6-Dihydrouracil + NADP+ <=> Uracil + NADPH + H+ (R00978, EC 1.3.1.2). Catalysed by dihydropyrimidine dehydrogenase (NADP+): su(r) (135217295).
Step 2: 5,6-Dihydrouracil <=> 3-Ureidopropionate. 5,6-Dihydrouracil + H2O <=> 3-Ureidopropionate (R02269, EC 3.5.2.2). Catalysed by dihydropyrimidinase: CRMP (135206083).
Step 3: 3-Ureidopropionate => beta-Alanine. 3-Ureidopropionate + H2O <=> beta-Alanine + CO2 + Ammonia (R00905, EC 3.5.1.6). Catalysed by beta-ureidopropionase: 135201727.
Step 4: New starting compound: Thymine <=> (R)-5,6-Dihydrothymine. (R)-5,6-Dihydrothymine + NADP+ <=> Thymine + NADPH + H+ (R01415, EC 1.3.1.2). Catalysed by dihydropyrimidine dehydrogenase (NADP+): su(r).
Step 5: (R)-5,6-Dihydrothymine <=> (R)-3-Ureidoisobutyrate. (R)-5,6-Dihydrothymine + H2O <=> (R)-3-Ureidoisobutyrate (R03055, EC 3.5.2.2). Catalysed by dihydropyrimidinase: CRMP.
Step 6: (R)-3-Ureidoisobutyrate => (R)-3-Amino-2-methylpropanoate. (R)-3-Ureidoisobutyrate + H2O <=> (R)-3-Amino-2-methylpropanoate + CO2 + Ammonia (R04666, EC 3.5.1.6). Catalysed by beta-ureidopropionase: 135201727.

## Pyrimidine deoxyribonucleotide biosynthesis, UDP => dTTP (module M00938, complete in this genome)
Step 1: UDP => dUDP. dUDP + Thioredoxin disulfide + H2O <=> Thioredoxin + UDP (R02018, EC 1.17.4.1). Catalysed by ribonucleoside-diphosphate reductase subunit M1: RnrL (135224486); ribonucleoside-diphosphate reductase subunit M2: RnrS (135216700).
Step 2: dUDP <=> dUTP. ATP + dUDP <=> ADP + dUTP (R02331, EC 2.7.4.6). Catalysed by nucleoside-diphosphate kinase: nmdyn-D7 (135214510), awd (135215429).
Step 3: dUTP => dUMP. dUTP + H2O <=> dUMP + Diphosphate (R02100, EC 3.6.1.23). Catalysed by dUTP diphosphatase: dUTPase (135213103).
Step 4: dUMP => dTMP. dUMP + 5,10-Methylenetetrahydrofolate <=> Dihydrofolate + dTMP (R02101, EC 2.1.1.45). Catalysed by thymidylate synthase: 135206929.
Step 5: dTMP => dTDP. ATP + dTMP <=> ADP + dTDP (R02094, EC 2.7.4.9). Catalysed by dTMP kinase: 135225339, 135225814.
Step 6: dTDP <=> dTTP. ATP + dTDP <=> ADP + dTTP (R02093, EC 2.7.4.6). Catalysed by nucleoside-diphosphate kinase: nmdyn-D7, awd.

## Pyrimidine ribonucleotide biosynthesis, UMP => UDP/UTP,CDP/CTP (module M00052, complete in this genome)
Step 1: UMP <=> UDP. ATP + UMP <=> ADP + UDP (R00158, EC 2.7.4.14). Catalysed by UMP-CMP kinase: Dak1 (135221977).
Step 2: UDP <=> UTP. ATP + UDP <=> ADP + UTP (R00156, EC 2.7.4.6). Catalysed by nucleoside-diphosphate kinase: nmdyn-D7, awd.
Step 3: UTP => CTP. ATP + UTP + Ammonia <=> ADP + Orthophosphate + CTP (R00571, EC 6.3.4.2). Catalysed by CTP synthase: Ctps (135200002). Alternatively: ATP + UTP + L-Glutamine + H2O <=> ADP + Orthophosphate + CTP + L-Glutamate (R00573, EC 6.3.4.2). Catalysed by CTP synthase: Ctps.
Step 4: CTP <=> CDP. ATP + CDP <=> ADP + CTP (R00570, EC 2.7.4.6). Catalysed by nucleoside-diphosphate kinase: nmdyn-D7, awd.

## Deoxyribonucleotide biosynthesis, ADP/GDP/CDP/UDP => dATP/dGTP/dCTP/dUTP (module M00053, complete in this genome)
Step 1: ADP => dADP. dADP + Thioredoxin disulfide + H2O <=> Thioredoxin + ADP (R02017, EC 1.17.4.1). Catalysed by ribonucleoside-diphosphate reductase subunit M1: RnrL; ribonucleoside-diphosphate reductase subunit M2: RnrS.
Step 2: dADP => dATP. ATP + dADP <=> ADP + dATP (R01137, EC 2.7.4.6). Catalysed by nucleoside-diphosphate kinase: nmdyn-D7, awd.
Step 3: New starting compound: GDP => dGDP. dGDP + Thioredoxin disulfide + H2O <=> GDP + Thioredoxin (R02019, EC 1.17.4.1). Catalysed by ribonucleoside-diphosphate reductase subunit M1: RnrL; ribonucleoside-diphosphate reductase subunit M2: RnrS.
Step 4: dGDP => dGTP. ATP + dGDP <=> ADP + dGTP (R01857, EC 2.7.4.6). Catalysed by nucleoside-diphosphate kinase: nmdyn-D7, awd.
Step 5: New starting compound: CDP => dCDP. dCDP + Thioredoxin disulfide + H2O <=> Thioredoxin + CDP (R02024, EC 1.17.4.1). Catalysed by ribonucleoside-diphosphate reductase subunit M1: RnrL; ribonucleoside-diphosphate reductase subunit M2: RnrS.
Step 6: dCDP <=> dCTP. ATP + dCDP <=> ADP + dCTP (R02326, EC 2.7.4.6). Catalysed by nucleoside-diphosphate kinase: nmdyn-D7, awd.
Step 7: New starting compound: UDP => dUDP. Reaction R02018 (RnrL, RnrS), as in step 1 of module M00938.
Step 8: dUDP <=> dUTP. Reaction R02331 (nmdyn-D7, awd), as in step 2 of module M00938.

## De novo pyrimidine biosynthesis, glutamine (+ PRPP) => UMP (module M00051, partly present)
Step 1: L-Glutamine => Carbamoyl phosphate. 2 ATP + L-Glutamine + HCO3- + H2O <=> 2 ADP + Orthophosphate + L-Glutamate + Carbamoyl phosphate (R00575, EC 6.3.5.5). Catalysed by carbamoyl-phosphate synthase / aspartate carbamoyltransferase / dihydroorotase: rudimentary (135197931).
Step 2: Carbamoyl phosphate => N-Carbamoyl-L-aspartate. Carbamoyl phosphate + L-Aspartate <=> Orthophosphate + N-Carbamoyl-L-aspartate (R01397, EC 2.1.3.2). Catalysed by carbamoyl-phosphate synthase / aspartate carbamoyltransferase / dihydroorotase: rudimentary.
Step 3: N-Carbamoyl-L-aspartate <=> (S)-Dihydroorotate. (S)-Dihydroorotate + H2O <=> N-Carbamoyl-L-aspartate (R01993, EC 3.5.2.3). Catalysed by carbamoyl-phosphate synthase / aspartate carbamoyltransferase / dihydroorotase: rudimentary.
Step 4: (S)-Dihydroorotate <=> Orotate. (S)-Dihydroorotate + Quinone <=> Orotate + Hydroquinone (R01868, EC 1.3.5.2). Catalysed by dihydroorotate dehydrogenase: 135223804.
Step 5: Orotate + 5-Phospho-alpha-D-ribose 1-diphosphate <=> Orotidine 5'-phosphate. Orotidine 5'-phosphate + Diphosphate <=> Orotate + 5-Phospho-alpha-D-ribose 1-diphosphate (R01870, EC 2.4.2.10). Catalysed by uridine monophosphate synthetase: r-l (135214326).
Step 6: Orotidine 5'-phosphate => UMP. Orotidine 5'-phosphate <=> UMP + CO2 (R00965, EC 4.1.1.23). Catalysed by uridine monophosphate synthetase: r-l.

## Further reactions
- UMP => Uridine. UMP + H2O <=> Uridine + Orthophosphate (R00963, EC 3.1.3.5). Catalysed by 5'-nucleotidase: Nt5b (135195526), 135224302; 5'-nucleotidase: 135224314.
- Uridine => UMP. ATP + Uridine <=> ADP + UMP (R00964, EC 2.7.1.48). Catalysed by uridine kinase: 135221241, 135197152, 135197158.
- Uracil <=> Pseudouridine 5'-phosphate. Uracil + D-Ribose 5-phosphate <=> Pseudouridine 5'-phosphate + H2O (R01055, EC 4.2.1.70). Catalysed by pseudouridylate synthase / pseudouridine kinase: 135219937.
- Uridine => UMP. UTP + Uridine <=> UDP + UMP (R00967). Catalysed by uridine kinase: 135221241, 135197152, 135197158.
- Uridine => UMP. GTP + Uridine <=> GDP + UMP (R00968, EC 2.7.1.48). Catalysed by uridine kinase: 135221241, 135197152, 135197158.
- Uridine => UMP. ITP + Uridine <=> IDP + UMP (R00970). Catalysed by uridine kinase: 135221241, 135197152, 135197158.
- Uridine <=> Uracil. Uridine + Orthophosphate <=> Uracil + alpha-D-Ribose 1-phosphate (R01876, EC 2.4.2.3). Catalysed by uridine phosphorylase: 135210864.
- Uridine => UMP. dGTP + Uridine <=> dGDP + UMP (R01880). Catalysed by uridine kinase: 135221241, 135197152, 135197158.
- Uridine => UMP. dTTP + Uridine <=> dTDP + UMP (R02097). Catalysed by uridine kinase: 135221241, 135197152, 135197158.
- Uridine => UMP. dCTP + Uridine <=> dCDP + UMP (R02327). Catalysed by uridine kinase: 135221241, 135197152, 135197158.
- Uridine => UMP. dUTP + Uridine <=> dUDP + UMP (R02332). Catalysed by uridine kinase: 135221241, 135197152, 135197158.
- UDP => UMP. UDP + H2O <=> UMP + Orthophosphate (R00155, EC 3.6.1.5, 3.6.1.6). Catalysed by apyrase: 135196375; ectonucleoside triphosphate diphosphohydrolase 5/6: 135218393; soluble calcium-activated nucleotidase 1: 135196248.
- dUMP => dUDP. ATP + dUMP <=> ADP + dUDP (R02098, EC 2.7.4.9). Catalysed by dTMP kinase: 135225339, 135225814.
- dUMP => Deoxyuridine. dUMP + H2O <=> Deoxyuridine + Orthophosphate (R02102, EC 3.1.3.5, 3.1.3.89). Catalysed by 5'-nucleotidase: Nt5b, 135224302; 5'-deoxynucleotidase: 135217697; 5'-nucleotidase: 135224314.
- Deoxyuridine => dUMP. ATP + Deoxyuridine <=> ADP + dUMP (R02099, EC 2.7.1.145, 2.7.1.21). Catalysed by thymidine kinase: 135200902, 135210006; deoxynucleoside kinase: 135213635, 135213638, 135206122.
- Deoxyuridine <=> Uracil. Deoxyuridine + Orthophosphate <=> Uracil + 2-Deoxy-D-ribose 1-phosphate (R02484, EC 2.4.2.3, 2.4.2.4). Catalysed by uridine phosphorylase: 135210864; thymidine phosphorylase: 135198684.
- dTMP => Thymidine. dTMP + H2O <=> Thymidine + Orthophosphate (R01569, EC 3.1.3.5, 3.1.3.89). Catalysed by 5'-nucleotidase: Nt5b, 135224302; 5'-deoxynucleotidase: 135217697; 5'-nucleotidase: 135224314.
- Thymidine => dTMP. ATP + Thymidine <=> ADP + dTMP (R01567, EC 2.7.1.145, 2.7.1.21). Catalysed by thymidine kinase: 135200902, 135210006; deoxynucleoside kinase: 135213635, 135213638, 135206122.
- Thymidine <=> Thymine + 2-Deoxy-D-ribose 1-phosphate. Thymidine + Orthophosphate <=> Thymine + 2-Deoxy-D-ribose 1-phosphate (R01570, EC 2.4.2.4). Catalysed by thymidine phosphorylase: 135198684.
- dTDP => dTMP. dTDP + H2O <=> dTMP + Orthophosphate (R02092, EC 3.6.1.5). Catalysed by apyrase: 135196375.
- dTTP => dTDP. dTTP + H2O <=> dTDP + Orthophosphate (R02095, EC 3.6.1.5). Catalysed by apyrase: 135196375.
- dTTP => dTMP. dTTP + H2O <=> dTMP + Diphosphate (R11323, EC 3.6.1.9). Catalysed by ectonucleotide pyrophosphatase/phosphodiesterase family member 1/3: 135218513, 135221461, 135221659, 135221660, 135198381.
- UTP => UDP. UTP + H2O <=> UDP + Orthophosphate (R00159, EC 3.6.1.5). Catalysed by apyrase: 135196375.
- UTP => UMP. UTP + H2O <=> UMP + Diphosphate (R00662, EC 3.6.1.9). Catalysed by ectonucleotide pyrophosphatase/phosphodiesterase family member 1/3: 135218513, 135221461, 135221659, 135221660, 135198381.
- CTP => CMP. CTP + H2O <=> CMP + Diphosphate (R00515, EC 3.6.1.9). Catalysed by ectonucleotide pyrophosphatase/phosphodiesterase family member 1/3: 135218513, 135221461, 135221659, 135221660, 135198381.
- Cytidine => CMP. ATP + Cytidine <=> ADP + CMP (R00513, EC 2.7.1.48). Catalysed by uridine kinase: 135221241, 135197152, 135197158.
- CMP => Cytidine. CMP + H2O <=> Cytidine + Orthophosphate (R00511, EC 3.1.3.5, 3.1.3.91). Catalysed by 5'-nucleotidase: Nt5b, 135224302; 5'-nucleotidase: 135224314; 7-methylguanosine nucleotidase: cN-IIIB (135211118).
- Cytidine => CMP. UTP + Cytidine <=> UDP + CMP (R00516). Catalysed by uridine kinase: 135221241, 135197152, 135197158.
- CMP <=> CDP. ATP + CMP <=> ADP + CDP (R00512, EC 2.7.4.14). Catalysed by UMP-CMP kinase: Dak1.
- CDP => CMP. CDP + H2O <=> CMP + Orthophosphate (R00514, EC 3.6.1.5). Catalysed by apyrase: 135196375.
- dCTP => dCMP. dCTP + H2O <=> dCMP + Diphosphate (R01668, EC 3.6.1.12). Catalysed by dCTP diphosphatase: 135212478.
- dCMP => Deoxycytidine. dCMP + H2O <=> Deoxycytidine + Orthophosphate (R01664, EC 3.1.3.5, 3.1.3.89). Catalysed by 5'-nucleotidase: Nt5b, 135224302; 5'-deoxynucleotidase: 135217697; 5'-nucleotidase: 135224314.
- Deoxycytidine => dCMP. ATP + Deoxycytidine <=> ADP + dCMP (R01666, EC 2.7.1.145). Catalysed by deoxynucleoside kinase: 135213635, 135213638, 135206122.
- dCMP <=> dCDP. ATP + dCMP <=> ADP + dCDP (R01665, EC 2.7.4.14). Catalysed by UMP-CMP kinase: Dak1.
- 2'-Deoxy-5-hydroxymethylcytidine-5'-diphosphate => 2'-Deoxy-5-hydroxymethylcytidine-5'-triphosphate. 2'-Deoxy-5-hydroxymethylcytidine-5'-diphosphate + ATP <=> 2'-Deoxy-5-hydroxymethylcytidine-5'-triphosphate + ADP (R00139, EC 2.7.4.6). Catalysed by nucleoside-diphosphate kinase: nmdyn-D7, awd.
- Deoxycytidine => Deoxyuridine. Deoxycytidine + H2O <=> Deoxyuridine + Ammonia (R02485, EC 3.5.4.5). Catalysed by cytidine deaminase: 135208491.
- Cytidine => CMP. GTP + Cytidine <=> GDP + CMP (R00517, EC 2.7.1.48). Catalysed by uridine kinase: 135221241, 135197152, 135197158.
- Cytidine => CMP. dATP + Cytidine <=> dADP + CMP (R01548). Catalysed by uridine kinase: 135221241, 135197152, 135197158.
- Cytidine => Uridine. Cytidine + H2O <=> Uridine + Ammonia (R01878, EC 3.5.4.5). Catalysed by cytidine deaminase: 135208491.
- Cytidine => CMP. dGTP + Cytidine <=> dGDP + CMP (R02091). Catalysed by uridine kinase: 135221241, 135197152, 135197158.
- Cytidine => CMP. dCTP + Cytidine <=> dCDP + CMP (R02371). Catalysed by uridine kinase: 135221241, 135197152, 135197158.
- Cytidine => CMP. dUTP + Cytidine <=> dUDP + CMP (R02372). Catalysed by uridine kinase: 135221241, 135197152, 135197158.
- CTP => CDP. CTP + H2O <=> CDP + Orthophosphate (R00569, EC 3.6.1.5). Catalysed by apyrase: 135196375.
- P1,P4-Bis(5'-uridyl) tetraphosphate => UTP. P1,P4-Bis(5'-uridyl) tetraphosphate + H2O <=> UTP + UMP (R00969, EC 3.6.1.17). Catalysed by bis(5'-nucleosidyl)-tetraphosphatase: 135204101, 135204102.
- Pseudouridine => Pseudouridine 5'-phosphate. ATP + Pseudouridine <=> ADP + Pseudouridine 5'-phosphate (R03315, EC 2.7.1.83). Catalysed by pseudouridylate synthase / pseudouridine kinase: 135219937.

## Modules complete in this genome
- Pyrimidine degradation, uracil => beta-alanine, thymine => 3-aminoisobutanoate (M00046)
- Pyrimidine ribonucleotide biosynthesis, UMP => UDP/UTP,CDP/CTP (M00052)
- Deoxyribonucleotide biosynthesis, ADP/GDP/CDP/UDP => dATP/dGTP/dCTP/dUTP (M00053)
- Pyrimidine deoxyribonucleotide biosynthesis, UDP => dTTP (M00938)
